A KEGG organism pathway
Organism: Uncultured Sphingopyxis sp. UC10 (Prokaryotes > Bacteria > Alphaproteobacteria > Sphingopyxis)
The steps and any description are KEGG's general ones. This genome's genes are matched to them by orthology.

Reaction sequence 1
(1) L-Aspartate => 4-Phospho-L-aspartate. ATP + L-Aspartate <=> ADP + 4-Phospho-L-aspartate (R00480, EC 2.7.2.4). Catalysed by aspartate kinase: SPPYR_3380, lysC (SPPYR_0608).
(2) 4-Phospho-L-aspartate => L-Aspartate 4-semialdehyde. L-Aspartate 4-semialdehyde + Orthophosphate + NADP+ <=> 4-Phospho-L-aspartate + NADPH + H+ (R02291, EC 1.2.1.11). Catalysed by aspartate-semialdehyde dehydrogenase: asd (SPPYR_0155).
(3) L-Aspartate 4-semialdehyde => (2S,4S)-4-Hydroxy-2,3,4,5-tetrahydrodipicolinate. L-Aspartate 4-semialdehyde + Pyruvate <=> (2S,4S)-4-Hydroxy-2,3,4,5-tetrahydrodipicolinate + H2O (R10147, EC 4.3.3.7). Catalysed by 4-hydroxy-tetrahydrodipicolinate synthase: dapA (SPPYR_1032).
(4) (2S,4S)-4-Hydroxy-2,3,4,5-tetrahydrodipicolinate => 2,3,4,5-Tetrahydrodipicolinate. 2,3,4,5-Tetrahydrodipicolinate + NAD+ + H2O <=> (2S,4S)-4-Hydroxy-2,3,4,5-tetrahydrodipicolinate + NADH + H+ (R04198, EC 1.17.1.8). Catalysed by 4-hydroxy-tetrahydrodipicolinate reductase: dapB (SPPYR_3889). Alternatively: 2,3,4,5-Tetrahydrodipicolinate + NADP+ + H2O <=> (2S,4S)-4-Hydroxy-2,3,4,5-tetrahydrodipicolinate + NADPH + H+ (R04199, EC 1.17.1.8). Catalysed by 4-hydroxy-tetrahydrodipicolinate reductase: dapB.
(5) 2,3,4,5-Tetrahydrodipicolinate => N-Succinyl-2-L-amino-6-oxoheptanedioate. Succinyl-CoA + 2,3,4,5-Tetrahydrodipicolinate + H2O <=> CoA + N-Succinyl-2-L-amino-6-oxoheptanedioate (R04365, EC 2.3.1.117). Catalysed by 2,3,4,5-tetrahydropyridine-2,6-dicarboxylate N-succinyltransferase: dapD (SPPYR_3652).
(6) N-Succinyl-2-L-amino-6-oxoheptanedioate <=> N-Succinyl-LL-2,6-diaminoheptanedioate. N-Succinyl-LL-2,6-diaminoheptanedioate + 2-Oxoglutarate <=> N-Succinyl-2-L-amino-6-oxoheptanedioate + L-Glutamate (R04475, EC 2.6.1.17). Catalysed by acetylornithine/N-succinyldiaminopimelate aminotransferase: argD (SPPYR_1256), argD (SPPYR_2104).
(7) N-Succinyl-LL-2,6-diaminoheptanedioate => LL-2,6-Diaminoheptanedioate. N-Succinyl-LL-2,6-diaminoheptanedioate + H2O <=> Succinate + LL-2,6-Diaminoheptanedioate (R02734, EC 3.5.1.18). Catalysed by succinyl-diaminopimelate desuccinylase: dapE (SPPYR_3352).
(8) LL-2,6-Diaminoheptanedioate <=> meso-2,6-Diaminoheptanedioate (R02735, EC 5.1.1.7). Catalysed by diaminopimelate epimerase: dapF (SPPYR_0130).
(9) meso-2,6-Diaminoheptanedioate => L-Lysine. meso-2,6-Diaminoheptanedioate <=> L-Lysine + CO2 (R00451, EC 4.1.1.20). Catalysed by diaminopimelate decarboxylase: lysA (SPPYR_0376), SPPYR_0866.

Further reactions
* meso-2,6-Diaminoheptanedioate => UDP-N-acetylmuramoyl-L-alanyl-gamma-D-glutamyl-meso-2,6-diaminopimelate. ATP + UDP-N-acetylmuramoyl-L-alanyl-D-glutamate + meso-2,6-Diaminoheptanedioate <=> ADP + Orthophosphate + UDP-N-acetylmuramoyl-L-alanyl-gamma-D-glutamyl-meso-2,6-diaminopimelate (R02788, EC 6.3.2.13). Catalysed by UDP-N-acetylmuramoyl-L-alanyl-D-glutamate--2,6-diaminopimelate ligase: murE (SPPYR_0906).
* UDP-N-acetylmuramoyl-L-alanyl-gamma-D-glutamyl-meso-2,6-diaminopimelate => UDP-N-acetylmuramoyl-L-alanyl-D-glutamyl-6-carboxy-L-lysyl-D-alanyl-D-alanine. ATP + UDP-N-acetylmuramoyl-L-alanyl-gamma-D-glutamyl-meso-2,6-diaminopimelate + D-Alanyl-D-alanine <=> ADP + Orthophosphate + UDP-N-acetylmuramoyl-L-alanyl-D-glutamyl-6-carboxy-L-lysyl-D-alanyl-D-alanine (R04617, EC 6.3.2.10). Catalysed by UDP-N-acetylmuramoyl-tripeptide--D-alanyl-D-alanine ligase: SPPYR_0907.

The pathway described above: Lysine biosynthesis - Uncultured Sphingopyxis sp. UC10
KEGG pathway sphu00300
Class: Metabolism > Amino acid metabolism

Modules complete in this genome
* Lysine biosynthesis, succinyl-DAP pathway, aspartate => lysine (M00016)
